Organism: Natribacillus halophilus. Proteins placed by automatic annotation (unreviewed entries).

Sub-pathway: 1,4-dihydroxy-2-naphthoate from chorismate
Step 4 of 7: o-succinylbenzoate synthase (EC 4.2.1.113). Genes: menC (SAMN04488123_10544, A0A1G8MUV4)
  (1R,6R)-6-hydroxy-2-succinyl-cyclohexa-2,4-diene-1-carboxylate = 2-succinylbenzoate + H2O [RHEA:10196]

Pathway: 1,4-dihydroxy-2-naphthoate biosynthesis (quinol/quinone metabolism) in Natribacillus halophilus.
